Organism: Ananas comosus
Source: PineappleCyc enzyme list, placed on PMN pathways by enzyme name (computationally predicted pathway/genome database)

Steps:
1. (2S)-naringenin + 2-oxoglutarate + dioxygen => apigenin + succinate + CO2 + H2O + H+ (EC 1.14.11.22)
   no enzyme is linked to this step in the database
2. (2S)-naringenin + dioxygen + NADPH => apigenin + NADP+ + 2 H2O (EC 1.14.13)
   no enzyme is linked to this step in the database
3. apigenin + a reduced [NADPH-hemoprotein reductase] + dioxygen => luteolin + an oxidized [NADPH-hemoprotein reductase] + H2O (EC 1.14.14.82)
   no enzyme is linked to this step in the database
   follows step 1
4. (2S)-naringenin + dioxygen + NADPH => (2S)-eriodictyol + NADP+ + H2O (EC 1.14.14.82)
   enzyme: flavonoid 3'-monooxygenase, encoded by Aco003885, Aco011804, Aco019006, Aco009417, Aco015135, Aco003857
5. (2S)-eriodictyol + 2-oxoglutarate + dioxygen => luteolin + succinate + CO2 + H2O (EC 1.14.11.22)
   no enzyme is linked to this step in the database
6. H+ + (2S)-eriodictyol + NADPH + dioxygen => luteolin + NADP+ + 2 H2O (EC 1.14.13)
   no enzyme is linked to this step in the database
   follows step 4

Genes (6): Aco003885, Aco011804, Aco019006, Aco009417, Aco015135, Aco003857

This is the pathway luteolin biosynthesis

Identifier: PWY-5060
Pathway class: Flavone Biosynthesis
Linked pathways: (2S)-naringenin -> flavonoid biosynthesis
Evidence in the reference record: experimental
References: PMID 10652133, 3738520, 11130659, 11516175, 16137727, 2221917, 12782296, 11773526

Summary (from the reference record of this pathway):
General background: Flavones such as apigenin and luteolin represent one of the most abundant and important subclasses of the 9000 flavonoids described so far [PMID 10652133]. Flavones belong to the most widespread compounds in plants and have been found in all major land-plant lineages. The biosynthesis of flavones has been studied intensively because of their contribution to unique physiological and developmental processes in plants. Luteolin has a defined role as a signalling molecule involved in the induction and expression of nodulation genes [PMID 3738520]. Flavones in general have been demonstrated to be significantly involved in the evolvement of the preferred attractant for bee pollinators, i.e. blue flower colours which are restricted to the higher developed angiosperm plant families [PMID 11130659]. In addition, flavones possess antioxidative activity [PMID 11516175] frequently employed in the prevention of cancer and coronary heart disease [PMID 16137727]. About the pathway: The oxidation of flavanones to flavones is catalyzed by flavone synthases introducing a double bound between the C atoms 2 and 3 of the C-ring. Interestingly, the biosynthesis of flavone is carried out by two completely different flavone synthases, i.e. flavone synthase I (EC 1.14.11.22) and flavone synthase II. While flavone synthase II (FNS II), a membrane bound cytochrome P450 dependent monooxygenase is found in many plant families the soluble dioxygenase flavone synthase I (FNS I) has only been isolated from members of the Apiacea family to date [PMID 2221917]. FNS I belongs to the family of 2-oxoglutarate-dependent dioxygenases which are involved in many different metabolic processes of plants, bacteria, fungi and animals [PMID 11516175]. Among the five 2-oxoglutarate-dependent enzymes involved in flavonoid biosynthesis (compare flavonol biosynthesis) FNS I is considered highly pathway specific because of its distinct substrate specificity [PMID 12782296]. The flavone synthases I and II catalyze the 2,3-desaturation of the flavanone in one step, i.e. the formation of apigenin from naringnin and luteollin from eriodictyol, respectively (this pathway). Although it had been suggested that FSN I may catalyze a sequential C3 hydroxylation and dehydration a vicinal desaturation without the release of a free intermediate was experimentally verified [PMID 12782296]. The formation of the dihydroxylated B-ring compound luteolin requires an additional hydroxylation step carried out by the cytochrome P450 dependent monooxygenase flavonoid 3'(β)-hydroxylase [PMID 11773526]. The two possible routes leading to luteolin (via eridictyol or apigenin) are displayed in this pathway.
